RNA processing > RNA 3'-end processing > mRNA polyadenylation > Cleavage Factor I (CF-Im) complex
Triticum aestivum, MapMan bin assignment (PLAZA 5.0)

Identifier: 16.3.1.4
Parent bin: RNA processing > RNA 3'-end processing > mRNA polyadenylation
Child terms with annotated genes: RNA processing > RNA 3'-end processing > mRNA polyadenylation > Cleavage Factor I (CF-Im) complex > component CPFS5/CFIm25 (9); RNA processing > RNA 3'-end processing > mRNA polyadenylation > Cleavage Factor I (CF-Im) complex > component CPFS6/CFIm68 (2)

RNA processing > RNA 3'-end processing > mRNA polyadenylation > Cleavage Factor I (CF-Im) complex > component CPFS5/CFIm25 (9):
- LOC123141776 (pre-mRNA cleavage factor Im 25 kDa subunit 2)
- LOC123160920 (pre-mRNA cleavage factor Im 25 kDa subunit 1)
- LOC123191130 (pre-mRNA cleavage factor Im 25 kDa subunit 2)
- TraesCS2B03G1522100
- LOC123151266 (pre-mRNA cleavage factor Im 25 kDa subunit 1)
- LOC123055300 (pre-mRNA cleavage factor Im 25 kDa subunit 2)
- LOC123064593 (pre-mRNA cleavage factor Im 25 kDa subunit 2)
- LOC123182757 (pre-mRNA cleavage factor Im 25 kDa subunit 2)
- LOC123165686 (pre-mRNA cleavage factor Im 25 kDa subunit 1)

RNA processing > RNA 3'-end processing > mRNA polyadenylation > Cleavage Factor I (CF-Im) complex > component CPFS6/CFIm68 (2):
LOC123121821, TraesCS5A03G0630600
